# Lus10031900.g targets

Organism: Linum usitatissimum
Source: PlantRegMap
Method: promoter motif matches that lie in conserved elements or pass the FunTFBS conservation filter

Targets with a functional binding site (FunTFBS) (14):
Lus10004599.g, Lus10007481.g, Lus10007503.g, Lus10009284.g, Lus10009633.g, Lus10018698.g, Lus10021228.g, Lus10021701.g, Lus10021702.g, Lus10028957.g, Lus10029205.g, Lus10035333.g, Lus10037155.g, Lus10038015.g
